Basal transcription factors - Serpula lacrymans
KEGG pathway sla03022
Organism: Serpula lacrymans (Eukaryotes > Fungi > Basidiomycetes > Agaricomycetes)
The steps and any description are KEGG's general ones. This genome's genes are matched to them by orthology.
Only part of this genome's gene assignments is listed here.
Class: Genetic Information Processing > Transcription

Genes:
  SERLADRAFT_451075: hypothetical protein [K02202; EC 2.7.11.22, 2.7.11.23]
  SERLADRAFT_461642: hypothetical protein [K03124]
  SERLADRAFT_465785: hypothetical protein [K03126]
  SERLADRAFT_444675: hypothetical protein [K03128]
  SERLADRAFT_465142: hypothetical protein [K03141]
  SERLADRAFT_465378: hypothetical protein [K03142]
  SERLADRAFT_361686: hypothetical protein [K03144]
  SERLADRAFT_356043: hypothetical protein [K06634]
  SERLADRAFT_474230: hypothetical protein [K10842]
  SERLADRAFT_438280: hypothetical protein [K10843; EC 5.6.2.4]
  SERLADRAFT_443905: hypothetical protein [K10844; EC 5.6.2.3]
  SERLADRAFT_458732: hypothetical protein [K23358; EC 2.3.1.48]
